Purine metabolism - Mycolicibacterium doricum
KEGG pathway mdr00230
Organism: Mycolicibacterium doricum (Prokaryotes > Bacteria > Actinomycetota > Mycolicibacterium)
Genes are placed on KEGG's reference pathway by orthology. The organism may not use every step.
Class: Metabolism > Nucleotide metabolism

## De novo purine biosynthesis, PRPP + glutamine => IMP (module M00048, complete in this genome)
(1) 5-Phospho-alpha-D-ribose 1-diphosphate + L-Glutamine => 5-Phosphoribosylamine. 5-Phosphoribosylamine + Diphosphate + L-Glutamate <=> L-Glutamine + 5-Phospho-alpha-D-ribose 1-diphosphate + H2O (R01072, EC 2.4.2.14). Catalysed by amidophosphoribosyltransferase: purF (MDOR_31990).
(2) 5-Phosphoribosylamine => 5'-Phosphoribosylglycinamide. ATP + 5-Phosphoribosylamine + Glycine <=> ADP + Orthophosphate + 5'-Phosphoribosylglycinamide (R04144, EC 6.3.4.13). Catalysed by phosphoribosylamine---glycine ligase: purD (MDOR_32190).
(3) 5'-Phosphoribosylglycinamide => 5'-Phosphoribosyl-N-formylglycinamide. 10-Formyltetrahydrofolate + 5'-Phosphoribosylglycinamide <=> Tetrahydrofolate + 5'-Phosphoribosyl-N-formylglycinamide (R04325, EC 2.1.2.2). Catalysed by phosphoribosylglycinamide formyltransferase 1: purN (MDOR_30450). Alternatively: Formate + ATP + 5'-Phosphoribosylglycinamide <=> ADP + Orthophosphate + 5'-Phosphoribosyl-N-formylglycinamide (R06974, EC 6.3.1.21). Catalysed by phosphoribosylglycinamide formyltransferase 2: purT (MDOR_02260).
(4) 5'-Phosphoribosyl-N-formylglycinamide => 2-(Formamido)-N1-(5'-phosphoribosyl)acetamidine. ATP + 5'-Phosphoribosyl-N-formylglycinamide + L-Glutamine + H2O <=> ADP + Orthophosphate + 2-(Formamido)-N1-(5'-phosphoribosyl)acetamidine + L-Glutamate (R04463, EC 6.3.5.3). Catalysed by phosphoribosylformylglycinamidine synthase subunit PurS: purS (MDOR_32080); phosphoribosylformylglycinamidine synthase subunit PurQ / glutaminase: purQ (MDOR_32070); phosphoribosylformylglycinamidine synthase subunit PurL: purL (MDOR_32020).
(5) 2-(Formamido)-N1-(5'-phosphoribosyl)acetamidine => Aminoimidazole ribotide. ATP + 2-(Formamido)-N1-(5'-phosphoribosyl)acetamidine <=> ADP + Orthophosphate + Aminoimidazole ribotide (R04208, EC 6.3.3.1). Catalysed by phosphoribosylformylglycinamidine cyclo-ligase: purM (MDOR_31970).
(6) Aminoimidazole ribotide => 5-Carboxyamino-1-(5-phospho-D-ribosyl)imidazole. ATP + Aminoimidazole ribotide + HCO3- <=> ADP + Orthophosphate + 5-Carboxyamino-1-(5-phospho-D-ribosyl)imidazole (R07404, EC 6.3.4.18). Catalysed by 5-(carboxyamino)imidazole ribonucleotide synthase: purK (MDOR_08960).
(7) 5-Carboxyamino-1-(5-phospho-D-ribosyl)imidazole <=> 1-(5-Phospho-D-ribosyl)-5-amino-4-imidazolecarboxylate (R07405, EC 5.4.99.18). Catalysed by 5-(carboxyamino)imidazole ribonucleotide mutase: purE (MDOR_08970).
(8) 1-(5-Phospho-D-ribosyl)-5-amino-4-imidazolecarboxylate <=> 1-(5'-Phosphoribosyl)-5-amino-4-(N-succinocarboxamide)-imidazole. ATP + 1-(5-Phospho-D-ribosyl)-5-amino-4-imidazolecarboxylate + L-Aspartate <=> ADP + Orthophosphate + 1-(5'-Phosphoribosyl)-5-amino-4-(N-succinocarboxamide)-imidazole (R04591, EC 6.3.2.6). Catalysed by phosphoribosylaminoimidazole-succinocarboxamide synthase: purC (MDOR_32130).
(9) 1-(5'-Phosphoribosyl)-5-amino-4-(N-succinocarboxamide)-imidazole <=> 1-(5'-Phosphoribosyl)-5-amino-4-imidazolecarboxamide. 1-(5'-Phosphoribosyl)-5-amino-4-(N-succinocarboxamide)-imidazole <=> Fumarate + 1-(5'-Phosphoribosyl)-5-amino-4-imidazolecarboxamide (R04559, EC 4.3.2.2). Catalysed by adenylosuccinate lyase: purB (MDOR_32150).
(10) 1-(5'-Phosphoribosyl)-5-amino-4-imidazolecarboxamide => 1-(5'-Phosphoribosyl)-5-formamido-4-imidazolecarboxamide. 10-Formyltetrahydrofolate + 1-(5'-Phosphoribosyl)-5-amino-4-imidazolecarboxamide <=> Tetrahydrofolate + 1-(5'-Phosphoribosyl)-5-formamido-4-imidazolecarboxamide (R04560, EC 2.1.2.3). Catalysed by phosphoribosylaminoimidazolecarboxamide formyltransferase / IMP cyclohydrolase: purH (MDOR_30440).
(11) 1-(5'-Phosphoribosyl)-5-formamido-4-imidazolecarboxamide <=> IMP. IMP + H2O <=> 1-(5'-Phosphoribosyl)-5-formamido-4-imidazolecarboxamide (R01127, EC 3.5.4.10). Catalysed by phosphoribosylaminoimidazolecarboxamide formyltransferase / IMP cyclohydrolase: purH.

## Guanine ribonucleotide biosynthesis, IMP => GDP,GTP (module M00050, complete in this genome)
(1) IMP => Xanthosine 5'-phosphate. IMP + NAD+ + H2O <=> Xanthosine 5'-phosphate + NADH + H+ (R01130, EC 1.1.1.205). Catalysed by IMP dehydrogenase: guaB (MDOR_07540), MDOR_07550.
(2) Xanthosine 5'-phosphate => GMP. ATP + Xanthosine 5'-phosphate + Ammonia <=> AMP + Diphosphate + GMP (R01230, EC 6.3.5.2). Catalysed by GMP synthase (glutamine-hydrolysing): guaA (MDOR_07590). Alternatively: ATP + Xanthosine 5'-phosphate + L-Glutamine + H2O <=> AMP + Diphosphate + GMP + L-Glutamate (R01231, EC 6.3.5.2). Catalysed by GMP synthase (glutamine-hydrolysing): guaA.
(3) GMP <=> GDP. ATP + GMP <=> ADP + GDP (R00332, EC 2.7.4.8). Catalysed by guanylate kinase: gmk (MDOR_16580).
(4) GDP <=> GTP. ATP + GDP <=> ADP + GTP (R00330, EC 2.7.4.6). Catalysed by nucleoside-diphosphate kinase: ndk (MDOR_26150).

## Adenine ribonucleotide biosynthesis, IMP => ADP,ATP (module M00049, complete in this genome)
(1) IMP => N6-(1,2-Dicarboxyethyl)-AMP. GTP + IMP + L-Aspartate <=> GDP + Orthophosphate + N6-(1,2-Dicarboxyethyl)-AMP (R01135, EC 6.3.4.4). Catalysed by adenylosuccinate synthase: purA (MDOR_02210).
(2) N6-(1,2-Dicarboxyethyl)-AMP => AMP. N6-(1,2-Dicarboxyethyl)-AMP <=> Fumarate + AMP (R01083, EC 4.3.2.2). Catalysed by adenylosuccinate lyase: purB.
(3) AMP <=> ADP. ATP + AMP <=> 2 ADP (R00127, EC 2.7.4.3). Catalysed by adenylate kinase: adk (MDOR_06650).
(4) ADP <=> ATP. ATP + NDP <=> ADP + Nucleoside triphosphate (R00331, EC 2.7.4.6). Catalysed by nucleoside-diphosphate kinase: ndk.

## Deoxyribonucleotide biosynthesis, ADP/GDP/CDP/UDP => dATP/dGTP/dCTP/dUTP (module M00053, complete in this genome)
(1) ADP => dADP. dADP + Thioredoxin disulfide + H2O <=> Thioredoxin + ADP (R02017, EC 1.17.4.1). Catalysed by ribonucleoside-diphosphate reductase alpha chain: nrdE2 (MDOR_12270); ribonucleoside-diphosphate reductase beta chain: nrdF2 (MDOR_12320), MDOR_29570.
(2) dADP <=> dATP. ATP + dADP <=> ADP + dATP (R01137, EC 2.7.4.6). Catalysed by nucleoside-diphosphate kinase: ndk.
(3) New starting compound: GDP => dGDP. dGDP + Thioredoxin disulfide + H2O <=> GDP + Thioredoxin (R02019, EC 1.17.4.1). Catalysed by ribonucleoside-diphosphate reductase alpha chain: nrdE2; ribonucleoside-diphosphate reductase beta chain: nrdF2, MDOR_29570.
(4) dGDP <=> dGTP. ATP + dGDP <=> ADP + dGTP (R01857, EC 2.7.4.6). Catalysed by nucleoside-diphosphate kinase: ndk.
(5) New starting compound: CDP => dCDP. dCDP + Thioredoxin disulfide + H2O <=> Thioredoxin + CDP (R02024, EC 1.17.4.1). Catalysed by ribonucleoside-diphosphate reductase alpha chain: nrdE2; ribonucleoside-diphosphate reductase beta chain: nrdF2, MDOR_29570.
(6) dCDP => dCTP. ATP + dCDP <=> ADP + dCTP (R02326, EC 2.7.4.6). Catalysed by nucleoside-diphosphate kinase: ndk.
(7) New starting compound: UDP => dUDP. dUDP + Thioredoxin disulfide + H2O <=> Thioredoxin + UDP (R02018, EC 1.17.4.1). Catalysed by ribonucleoside-diphosphate reductase alpha chain: nrdE2; ribonucleoside-diphosphate reductase beta chain: nrdF2, MDOR_29570.
(8) dUDP => dUTP. ATP + dUDP <=> ADP + dUTP (R02331, EC 2.7.4.6). Catalysed by nucleoside-diphosphate kinase: ndk.

## Adenine ribonucleotide degradation, AMP => Urate (module M00958, partly present)
(1) AMP => IMP. Reaction R00181. No gene is listed for this step.
(2) IMP => Inosine. IMP + H2O <=> Inosine + Orthophosphate (R01126, EC 3.1.3.5). Catalysed by 5'-nucleotidase: MDOR_13620.
(3) From the substrate of step 1: AMP => Adenosine. AMP + H2O <=> Adenosine + Orthophosphate (R00183, EC 3.1.3.5). Catalysed by 5'-nucleotidase: MDOR_13620.
(4) Adenosine => Inosine. Adenosine + H2O <=> Inosine + Ammonia (R01560, EC 3.5.4.4). Catalysed by adenosine deaminase: add (MDOR_08180); purine-nucleoside/S-methyl-5'-thioadenosine phosphorylase / adenosine deaminase: MDOR_23670.
(5) Inosine <=> Hypoxanthine. Inosine + Orthophosphate <=> Hypoxanthine + alpha-D-Ribose 1-phosphate (R01863, EC 2.4.2.1). Catalysed by purine-nucleoside phosphorylase: punA (MDOR_08250); purine-nucleoside/S-methyl-5'-thioadenosine phosphorylase / adenosine deaminase: MDOR_23670.
(6) Hypoxanthine => Xanthine. Reaction R01768 or R01769. No gene is listed for this step.
(7) Xanthine => Urate. Reaction R02103 or R02107. No gene is listed for this step.

## Guanine ribonucleotide degradation, GMP => Urate (module M00959, partly present)
(1) GMP => Guanosine. GMP + H2O <=> Guanosine + Orthophosphate (R01227, EC 3.1.3.5). Catalysed by 5'-nucleotidase: MDOR_13620.
(2) Guanosine <=> Guanine. Guanosine + Orthophosphate <=> Guanine + alpha-D-Ribose 1-phosphate (R02147, EC 2.4.2.1). Catalysed by purine-nucleoside phosphorylase: punA; purine-nucleoside/S-methyl-5'-thioadenosine phosphorylase / adenosine deaminase: MDOR_23670.
(3) Guanine => Xanthine. Guanine + H2O <=> Xanthine + Ammonia (R01676, EC 3.5.4.3). Catalysed by guanine deaminase: guaD (MDOR_11310).
(4) Xanthine => Urate. Reaction R02103 or R02107. No gene is listed for this step.

## Further reactions
* 5-Hydroxy-2-oxo-4-ureido-2,5-dihydro-1H-imidazole-5-carboxylate => (S)-Allantoin. 5-Hydroxy-2-oxo-4-ureido-2,5-dihydro-1H-imidazole-5-carboxylate <=> (S)-Allantoin + CO2 (R06604, EC 4.1.1.97). Catalysed by 2-oxo-4-hydroxy-4-carboxy-5-ureidoimidazoline decarboxylase: MDOR_33030.
* (S)-Allantoin <=> Allantoate. (S)-Allantoin + H2O <=> Allantoate (R02425, EC 3.5.2.5). Catalysed by allantoinase: MDOR_12470; allantoinase: MDOR_14040.
* Allantoate <=> Urea. Allantoate + H2O <=> (S)-Ureidoglycolate + Urea (R02422, EC 3.5.3.4). Catalysed by allantoicase: alc_1 (MDOR_12480), alc_2 (MDOR_33040).
* D-Ribose 5-phosphate => 5-Phospho-alpha-D-ribose 1-diphosphate. ATP + D-Ribose 5-phosphate <=> AMP + 5-Phospho-alpha-D-ribose 1-diphosphate (R01049, EC 2.7.6.1). Catalysed by ribose-phosphate pyrophosphokinase: prs (MDOR_29870).
* 1-(5'-Phosphoribosyl)-5-amino-4-imidazolecarboxamide <=> 5-Amino-4-imidazolecarboxyamide. 1-(5'-Phosphoribosyl)-5-amino-4-imidazolecarboxamide + Diphosphate <=> 5-Amino-4-imidazolecarboxyamide + 5-Phospho-alpha-D-ribose 1-diphosphate (R04378, EC 2.4.2.7). Catalysed by adenine phosphoribosyltransferase: apt (MDOR_16040).
* Hypoxanthine => IMP. IMP + Diphosphate <=> Hypoxanthine + 5-Phospho-alpha-D-ribose 1-diphosphate (R01132, EC 2.4.2.8). Catalysed by hypoxanthine phosphoribosyltransferase: hpt (MDOR_32980).
* Adenine <=> Deoxyadenosine. Deoxyadenosine + Orthophosphate <=> Adenine + 2-Deoxy-D-ribose 1-phosphate (R02557, EC 2.4.2.1). Catalysed by purine-nucleoside phosphorylase: punA.
* dAMP <=> dADP. ATP + dAMP <=> ADP + dADP (R01547, EC 2.7.4.3). Catalysed by adenylate kinase: adk.
* dAMP <=> Deoxyadenosine. dAMP + H2O <=> Deoxyadenosine + Orthophosphate (R02088, EC 3.1.3.5). Catalysed by 5'-nucleotidase: MDOR_13620.
* Deoxyadenosine => Deoxyinosine. Deoxyadenosine + H2O <=> Deoxyinosine + Ammonia (R02556, EC 3.5.4.4). Catalysed by adenosine deaminase: add.
* Deoxyinosine <=> Hypoxanthine. Deoxyinosine + Orthophosphate <=> Hypoxanthine + 2-Deoxy-D-ribose 1-phosphate (R02748, EC 2.4.2.1). Catalysed by purine-nucleoside phosphorylase: punA.
* AMP <=> Adenine. AMP + Diphosphate <=> Adenine + 5-Phospho-alpha-D-ribose 1-diphosphate (R00190, EC 2.4.2.7). Catalysed by adenine phosphoribosyltransferase: apt.
* Inosine => Hypoxanthine. Inosine + H2O <=> Hypoxanthine + D-Ribose (R01770, EC 3.2.2.1). Catalysed by purine nucleosidase: MDOR_07650.
* Adenosine <=> AMP. ATP + Adenosine <=> ADP + AMP (R00185, EC 2.7.1.20). Catalysed by adenosine kinase: MDOR_24120.
* Adenosine => Adenine. Adenosine + H2O <=> Adenine + D-Ribose (R01245, EC 3.2.2.1). Catalysed by purine nucleosidase: MDOR_07650.
* Adenosine <=> Adenine. Adenosine + Orthophosphate <=> Adenine + alpha-D-Ribose 1-phosphate (R01561, EC 2.4.2.1). Catalysed by purine-nucleoside phosphorylase: punA; purine-nucleoside/S-methyl-5'-thioadenosine phosphorylase / adenosine deaminase: MDOR_23670.
* Xanthine => Xanthosine 5'-phosphate. Xanthosine 5'-phosphate + Diphosphate <=> Xanthine + 5-Phospho-alpha-D-ribose 1-diphosphate (R02142, EC 2.4.2.8). Catalysed by hypoxanthine phosphoribosyltransferase: hpt.
* Xanthosine 5'-phosphate => Xanthosine. Xanthosine 5'-phosphate + H2O <=> Xanthosine + Orthophosphate (R02719, EC 3.1.3.5). Catalysed by 5'-nucleotidase: MDOR_13620.
* Xanthosine => Xanthine. Xanthosine + H2O <=> Xanthine + D-Ribose (R02143, EC 3.2.2.1). Catalysed by purine nucleosidase: MDOR_07650.
* Xanthosine <=> Xanthine. Xanthosine + Orthophosphate <=> Xanthine + alpha-D-Ribose 1-phosphate (R02297, EC 2.4.2.1). Catalysed by purine-nucleoside phosphorylase: punA.
* (S)-Allantoin <=> (R)(-)-Allantoin (R03925, EC 5.1.99.3). Catalysed by allantoin racemase: MDOR_06330.
* Urea => HCO3- + Ammonia. Urea + 2 H2O <=> HCO3- + 2 Ammonia (R13420, EC 3.5.1.5). Catalysed by urease subunit alpha: ureC_1 (MDOR_18110), ureC_2 (MDOR_20650); urease subunit beta: ureB (MDOR_20660); urease subunit gamma: ureA (MDOR_20670); urease subunit gamma/beta: MDOR_18100.
* ADP => P1,P4-Bis(5'-adenosyl)tetraphosphate. ADP + ATP <=> Orthophosphate + P1,P4-Bis(5'-adenosyl)tetraphosphate (R00126, EC 2.7.7.53). Catalysed by ATP adenylyltransferase: MDOR_15830.
* ATP => AMP. ATP + H2O <=> AMP + Diphosphate (R00087, EC 3.6.1.9). Catalysed by nucleoside triphosphate diphosphatase: mazG (MDOR_29830).
* ATP => 3',5'-Cyclic AMP. ATP <=> 3',5'-Cyclic AMP + Diphosphate (R00089, EC 4.6.1.1). Catalysed by adenylate cyclase: cya (MDOR_22170), MDOR_33290.
* GMP => IMP. IMP + Ammonia + NADP+ <=> GMP + NADPH + H+ (R01134, EC 1.7.1.7). Catalysed by GMP reductase: MDOR_20730.
* Guanosine => Guanine. Guanosine + H2O <=> Guanine + D-Ribose (R01677, EC 3.2.2.1). Catalysed by purine nucleosidase: MDOR_07650.
* Guanine => GMP. GMP + Diphosphate <=> Guanine + 5-Phospho-alpha-D-ribose 1-diphosphate (R01229, EC 2.4.2.8). Catalysed by hypoxanthine phosphoribosyltransferase: hpt.
* dGTP => dGMP. dGTP + H2O <=> dGMP + Diphosphate (R01855, EC 3.6.1.-). Catalysed by XTP/dITP diphosphohydrolase: rdgB (MDOR_27020); XTP/dITP diphosphohydrolase: rdgB (MDOR_27020), mazG.
* dGMP <=> Deoxyguanosine. dGMP + H2O <=> Deoxyguanosine + Orthophosphate (R01968, EC 3.1.3.5). Catalysed by 5'-nucleotidase: MDOR_13620.
* dGMP <=> dGDP. ATP + dGMP <=> ADP + dGDP (R02090, EC 2.7.4.8). Catalysed by guanylate kinase: gmk.
* N6-Succino-2-amino-2'-deoxyadenylate => dZMP. N6-Succino-2-amino-2'-deoxyadenylate <=> dZMP + Fumarate (R12851, EC 4.3.2.2). Catalysed by adenylosuccinate lyase: purB.
* dZMP => dZDP. dZMP + ATP <=> dZDP + ADP (R12852, EC 2.7.4.8). Catalysed by guanylate kinase: gmk.
* dZDP => dZTP. dZDP + ATP <=> dZTP + ADP (R12853, EC 2.7.4.6). Catalysed by nucleoside-diphosphate kinase: ndk.
* Deoxyguanosine <=> Guanine. Deoxyguanosine + Orthophosphate <=> Guanine + 2-Deoxy-D-ribose 1-phosphate (R01969, EC 2.4.2.1). Catalysed by purine-nucleoside phosphorylase: punA.
* dGTP => Deoxyguanosine. dGTP + H2O <=> Deoxyguanosine + Triphosphate (R01856, EC 3.1.5.1). Catalysed by dGTPase: dgt (MDOR_25480).
* GTP => GMP. GTP + H2O <=> GMP + Diphosphate (R00426, EC 3.6.1.9). Catalysed by nucleoside triphosphate diphosphatase: mazG.
* GTP => Guanosine 3'-diphosphate 5'-triphosphate. ATP + GTP <=> AMP + Guanosine 3'-diphosphate 5'-triphosphate (R00429, EC 2.7.6.5). Catalysed by GTP diphosphokinase / guanosine-3',5'-bis(diphosphate) 3'-diphosphatase: relA (MDOR_16050).
* Guanosine 3'-diphosphate 5'-triphosphate <=> Guanosine 3',5'-bis(diphosphate). Guanosine 3'-diphosphate 5'-triphosphate + H2O <=> Guanosine 3',5'-bis(diphosphate) + Orthophosphate (R03409, EC 3.6.1.11, 3.6.1.40). Catalysed by exopolyphosphatase / guanosine-5'-triphosphate,3'-diphosphate pyrophosphatase: MDOR_03450, MDOR_29760.
* Guanosine 3',5'-bis(diphosphate) <=> GDP. Guanosine 3',5'-bis(diphosphate) + H2O <=> GDP + Diphosphate (R00336, EC 3.1.7.2). Catalysed by GTP diphosphokinase / guanosine-3',5'-bis(diphosphate) 3'-diphosphatase: relA.
* GTP => 3',5'-Cyclic GMP. GTP <=> 3',5'-Cyclic GMP + Diphosphate (R00434, EC 4.6.1.1). Catalysed by adenylate cyclase: cya, MDOR_33290.
* IDP <=> ITP. ATP + IDP <=> ADP + ITP (R00722, EC 2.7.4.6). Catalysed by nucleoside-diphosphate kinase: ndk.
* ITP => IMP. ITP + H2O <=> IMP + Diphosphate (R00720, EC 3.6.1.66). Catalysed by XTP/dITP diphosphohydrolase: rdgB; XTP/dITP diphosphohydrolase: rdgB, mazG.
* alpha-D-Ribose 1-phosphate <=> D-Ribose 5-phosphate (R01057, EC 5.4.2.2). Catalysed by phosphoglucomutase: pgm (MDOR_11090).
* XTP => Xanthosine 5'-phosphate. XTP + H2O <=> Xanthosine 5'-phosphate + Diphosphate (R02720, EC 3.6.1.66). Catalysed by XTP/dITP diphosphohydrolase: rdgB.
* dIDP <=> dITP. ATP + dIDP <=> ADP + dITP (R03530, EC 2.7.4.6). Catalysed by nucleoside-diphosphate kinase: ndk.
* dITP => 2'-Deoxyinosine 5'-phosphate. dITP + H2O <=> 2'-Deoxyinosine 5'-phosphate + Diphosphate (R03531, EC 3.6.1.66). Catalysed by XTP/dITP diphosphohydrolase: rdgB.
* Sulfate => Adenylyl sulfate. ATP + Sulfate <=> Diphosphate + Adenylyl sulfate (R00529, EC 2.7.7.4). Catalysed by bifunctional enzyme CysN/CysC: cysNC (MDOR_27570); sulfate adenylyltransferase subunit 2: cysD (MDOR_27580).
* Adenylyl sulfate => 3'-Phosphoadenylyl sulfate. ATP + Adenylyl sulfate <=> ADP + 3'-Phosphoadenylyl sulfate (R00509, EC 2.7.1.25). Catalysed by bifunctional enzyme CysN/CysC: cysNC.
* Adenylyl sulfate => P1,P4-Bis(5'-adenosyl)tetraphosphate. Adenylyl sulfate + ATP <=> Sulfate + P1,P4-Bis(5'-adenosyl)tetraphosphate (R01618, EC 2.7.7.53). Catalysed by ATP adenylyltransferase: MDOR_15830.

## Other genes on the map
* MDOR_18470: hypothetical protein
* MDOR_18880: hypothetical protein

## Modules complete in this genome
* De novo purine biosynthesis, PRPP + glutamine => IMP (M00048)
* Adenine ribonucleotide biosynthesis, IMP => ADP,ATP (M00049)
* Guanine ribonucleotide biosynthesis, IMP => GDP,GTP (M00050)
* Deoxyribonucleotide biosynthesis, ADP/GDP/CDP/UDP => dATP/dGTP/dCTP/dUTP (M00053)
* PRPP biosynthesis, ribose-5P => PRPP (M00005)
